MapMan bin: Cytoskeleton organisation > endoplasmic reticulum-cytoskeleton-plasma membrane interface
Species: Aegilops tauschii
Database: MapMan bin assignment (PLAZA 5.0)
Identifier: 20.7
Parent bin: Cytoskeleton organisation
Child terms with annotated genes: Cytoskeleton organisation > endoplasmic reticulum-cytoskeleton-plasma membrane interface > contact site protein (VAP27) (20); Cytoskeleton organisation > endoplasmic reticulum-cytoskeleton-plasma membrane interface > actin-binding protein (NET3) (1)

Cytoskeleton organisation > endoplasmic reticulum-cytoskeleton-plasma membrane interface > contact site protein (VAP27) (20):
- AET1Gv20006700
- AET1Gv20428300
- AET1Gv21035000
- AET2Gv20043100
- AET2Gv20106200
- AET2Gv20827400
- AET2Gv20912600
- AET3Gv21044200
- AET3Gv21206800
- AET3Gv21260500
- AET5Gv21236100
- AET6Gv20621200
- AET6Gv20631300
- AET6Gv20642900
- AET7Gv20001800
- AET7Gv20752100
- AET7Gv20753000
- AET7Gv21257700
- AET7Gv21302800
- AET7Gv21304300

Cytoskeleton organisation > endoplasmic reticulum-cytoskeleton-plasma membrane interface > actin-binding protein (NET3) (1):
- AET2Gv20244900
